# Protein biosynthesis > ribosome biogenesis > large ribosomal subunit (LSU) > LSU proteome > component eL20

Organism: Zea mays
Source: MapMan bin assignment (MapMan store resource 537)

Genes assigned to this bin (6):
LOC100283101, LOC100285865, LOC100286074, Zm00001d007287, Zm00001d039020, Zm00001d050199

Identifier: 17.1.2.1.21
Parent bin: Protein biosynthesis > ribosome biogenesis > large ribosomal subunit (LSU) > LSU proteome
